Variovorax sp. HW608

Carbohydrate-active enzymes of this genome, by CAZy family (locus or protein name [GenBank protein]).
Taxonomy ID: 1034889
Lineage: cellular organisms; Bacteria; Pseudomonadati; Pseudomonadota; Betaproteobacteria; Burkholderiales; Comamonadaceae; Variovorax; unclassified Variovorax
Glycoside Hydrolases (GH) in 37 proteins; GlycosylTransferases (GT) in 48 proteins; Carbohydrate Esterases (CE) in 3 proteins; Carbohydrate-Binding Modules (CBM) in 8 proteins

GH3
  VAR608DRAFT_3367 [SCK36765.1]
  VAR608DRAFT_2682 [SCK31344.1]
  VAR608DRAFT_6859 [SCK60836.1]
  VAR608DRAFT_5679 [SCK55220.1]
  VAR608DRAFT_0979 [SCK15307.1]
GH5
  VAR608DRAFT_2679 [SCK31328.1]
  VAR608DRAFT_0511 [SCK10904.1]
GH13
  VAR608DRAFT_7164 [SCK61611.1]
  VAR608DRAFT_6226 [SCK58376.1]
  VAR608DRAFT_3362 [SCK36714.1]
  VAR608DRAFT_6225 [SCK58370.1]
GH15
  VAR608DRAFT_3365 [SCK36745.1]
  VAR608DRAFT_4061 [SCK42428.1]
GH23
  VAR608DRAFT_0754 [SCK13015.1]
  VAR608DRAFT_4405 [SCK45203.1]
  VAR608DRAFT_5991 [SCK57110.1]
  VAR608DRAFT_5312 [SCK52565.1]
  VAR608DRAFT_4066 [SCK42469.1]
  VAR608DRAFT_4943 [SCK49608.1]
GH24
  VAR608DRAFT_6987 [SCK61163.1]
GH37
  VAR608DRAFT_0138 [SCK07293.1]
GH46
  VAR608DRAFT_6061 [SCK57451.1]
GH73
  VAR608DRAFT_6666 [SCK60315.1]
GH77+GH13
  VAR608DRAFT_6230 [SCK58404.1]
GH102
  VAR608DRAFT_7291 [SCK61947.1]
GH103
  VAR608DRAFT_6042 [SCK57337.1]
  VAR608DRAFT_4984 [SCK49892.1]
GH144
  VAR608DRAFT_3366 [SCK36755.1]
GH186
  VAR608DRAFT_5134 [SCK51099.1]
GHnc
  VAR608DRAFT_2597 [SCK30592.1]
  VAR608DRAFT_5786 [SCK55934.1]
GT2
  VAR608DRAFT_3497 [SCK37809.1]
  VAR608DRAFT_5523 [SCK54223.1]
  VAR608DRAFT_3500 [SCK37832.1]
  VAR608DRAFT_0190 [SCK07864.1]
  VAR608DRAFT_4072 [SCK42515.1]
  VAR608DRAFT_2737 [SCK31713.1]
  VAR608DRAFT_4018 [SCK42037.1]
  VAR608DRAFT_3499 [SCK37826.1]
  VAR608DRAFT_6911 [SCK60962.1]
  VAR608DRAFT_3498 [SCK37817.1]
  VAR608DRAFT_2226 [SCK27089.1]
  VAR608DRAFT_3482 [SCK37673.1]
  VAR608DRAFT_2725 [SCK31621.1]
  VAR608DRAFT_4073 [SCK42523.1]
GT2+GT2
  VAR608DRAFT_3493 [SCK37769.1]
GT4
  VAR608DRAFT_3492 [SCK37762.1]
  VAR608DRAFT_6898 [SCK60923.1]
  VAR608DRAFT_5233 [SCK51909.1]
  VAR608DRAFT_6916 [SCK60979.1]
  VAR608DRAFT_4995 [SCK49980.1]
  VAR608DRAFT_6685 [SCK60382.1]
  VAR608DRAFT_6897 [SCK60920.1]
  VAR608DRAFT_1679 [SCK21776.1]
  VAR608DRAFT_4633 [SCK47045.1]
  VAR608DRAFT_1708 [SCK22080.1]
GT4+GT4
  VAR608DRAFT_2719 [SCK31577.1]
GT5
  VAR608DRAFT_7168 [SCK61623.1]
GT14
  VAR608DRAFT_7075 [SCK61379.1]
GT19
  VAR608DRAFT_5453 [SCK53692.1]
GT20
  VAR608DRAFT_4060 [SCK42421.1]
GT28
  VAR608DRAFT_3976 [SCK41657.1]
  VAR608DRAFT_3587 [SCK38559.1]
GT30
  VAR608DRAFT_6546 [SCK59887.1]
GT35
  VAR608DRAFT_7169 [SCK61627.1]
GT41
  VAR608DRAFT_1893 [SCK23943.1]
GT51
  VAR608DRAFT_4328 [SCK44547.1]
  VAR608DRAFT_3988 [SCK41764.1]
  VAR608DRAFT_0019 [SCK05998.1]
  VAR608DRAFT_0023 [SCK06044.1]
  VAR608DRAFT_6922 [SCK60997.1]
GT83
  VAR608DRAFT_2165 (fragment) [SCK26506.1]
  VAR608DRAFT_2735 [SCK31699.1]
GT104
  VAR608DRAFT_6419 [SCK59351.1]
GT119
  VAR608DRAFT_3975 [SCK41649.1]
  VAR608DRAFT_3993 [SCK41803.1]
GT121
  VAR608DRAFT_3343 [SCK36569.1]
  VAR608DRAFT_2741 [SCK31740.1]
GT140
  VAR608DRAFT_2731 (fragment) [SCK31673.1]
CE4
  VAR608DRAFT_4577 [SCK46598.1]
  VAR608DRAFT_5518 [SCK54183.1]
CE11
  VAR608DRAFT_3982 [SCK41715.1]
CBM48+GH13
  VAR608DRAFT_6224 [SCK58364.1]
  VAR608DRAFT_7166 [SCK61617.1]
  VAR608DRAFT_6229 [SCK58398.1]
  VAR608DRAFT_7165 [SCK61614.1]
  VAR608DRAFT_6228 [SCK58391.1]
CBM50
  VAR608DRAFT_2752 [SCK31838.1]
  VAR608DRAFT_7261 [SCK61857.1]
  VAR608DRAFT_6403 [SCK59296.1]